Selenocompound metabolism - Pseudomonas mandelii
KEGG pathway pman00450
Organism: Pseudomonas mandelii (Prokaryotes > Bacteria > other Gammaproteobacteria > Pseudomonas)
The steps and any description are KEGG's general ones. This genome's genes are matched to them by orthology.
Class: Metabolism > Metabolism of other amino acids

Reactions
  Hydrogen selenide => Selenophosphoric acid. ATP + Hydrogen selenide + H2O <=> AMP + Selenophosphoric acid + Orthophosphate (R03595, EC 2.7.9.3). Catalysed by selenide, water dikinase: selD (OU5_1341).
  L-Seryl-tRNA(Sec) + Selenophosphoric acid => L-Selenocysteinyl-tRNA(Sec). L-Seryl-tRNA(Sec) + Selenophosphoric acid <=> L-Selenocysteinyl-tRNA(Sec) + Orthophosphate (R08219, EC 2.9.1.1). Catalysed by L-seryl-tRNA(Ser) seleniumtransferase: OU5_0374.
  Selenate => Adenylyl selenate. ATP + Selenate <=> Diphosphate + Adenylyl selenate (R04929, EC 2.7.7.4). Catalysed by bifunctional enzyme CysN/CysC: cysN (OU5_2526); sulfate adenylyltransferase subunit 2: cysD (OU5_2528).
  Se-Methyl-L-selenocysteine => Methaneselenol. Se-Methyl-L-selenocysteine + H2O <=> Pyruvate + Ammonia + Methaneselenol (R09366, EC 4.4.1.1). Catalysed by cystathionine gamma-lyase: OU5_5249.
  L-Selenocystathionine => Selenohomocysteine. L-Selenocystathionine + H2O <=> Selenohomocysteine + Ammonia + Pyruvate (R04941, EC 4.4.1.13). Catalysed by cysteine-S-conjugate beta-lyase: uvs11 (OU5_0368).
  Selenohomocysteine => L-Selenomethionine. Selenohomocysteine + 5-Methyltetrahydropteroyltri-L-glutamate <=> L-Selenomethionine + Tetrahydropteroyltri-L-glutamate (R09365, EC 2.1.1.13, 2.1.1.14). Catalysed by 5-methyltetrahydrofolate--homocysteine methyltransferase: OU5_0076; 5-methyltetrahydropteroyltriglutamate--homocysteine methyltransferase: OU5_4725.
  L-Selenomethionine => Methaneselenol. L-Selenomethionine + H2O <=> Methaneselenol + Ammonia + 2-Oxobutanoate (R04770, EC 4.4.1.1). Catalysed by cystathionine gamma-lyase: OU5_5249.
  L-Selenomethionine => Selenomethionyl-tRNA(Met). ATP + L-Selenomethionine + tRNA(Met) <=> AMP + Diphosphate + Selenomethionyl-tRNA(Met) (R04773, EC 6.1.1.10). Catalysed by methionyl-tRNA synthetase: metG (OU5_4780).
  Selenite => Hydrogen selenide. Hydrogen selenide + 3 NADP+ + 3 H2O <=> Selenite + 3 NADPH + 5 H+ (R03596, EC 1.8.1.9). Catalysed by thioredoxin reductase (NADPH): OU5_P0066, trxB (OU5_1169).
  Methylselenic acid => Methaneselenol. 2 NADPH + 2 H+ + Methylselenic acid <=> 2 NADP+ + 2 H2O + Methaneselenol (R09372, EC 1.8.1.9). Catalysed by thioredoxin reductase (NADPH): OU5_P0066, trxB.
